L-kynurenine degradation in Sphingopyxis fribergensis

Class: Amino-acid degradation. Proteins placed by automatic annotation (unreviewed entries).

Sub-pathway: L-alanine and anthranilate from L-kynurenine
Step 1 of 1: kynureninase (EC 3.7.1.3). Genes: kynU (SKP52_06940, A0A0A7PE65)
  3-hydroxy-L-kynurenine + H2O = 3-hydroxyanthranilate + L-alanine + H(+) [RHEA:25143]
  L-kynurenine + H2O = anthranilate + L-alanine + H(+) [RHEA:16813]
